RNA degradation - Nymphaea colorata (blue-petal water lily)
KEGG pathway ncol03018
Organism: Nymphaea colorata (blue-petal water lily) (Eukaryotes > Plants > Basal angiosperms > Water-lily family)
Projected from a reference pathway through KEGG orthologs, so not all of it need apply to this organism.
Class: Genetic Information Processing > Folding, sorting and degradation

[Interactions and regulation (reference wiring, genes placed by orthology)]
  116250153 [PABPC] group (116250153 [PABPC], 116255825 [PABPC], 116256268 [PABPC], 116256340 [PABPC], 116267761 [PABPC]) activates 116251606 [CNOT7_8] group (116251606 [CNOT7_8], 116252468 [CNOT7_8], 116253127 [CNOT7_8], 116253188 [CNOT7_8], 116253252 [CNOT7_8], 116264299 [CNOT7_8], 116264304 [CNOT7_8], 116264310 [CNOT7_8], 116264311 [CNOT7_8], 116264312 [CNOT7_8], 116264313 [CNOT7_8], 116264314 [CNOT7_8], 116264317 [CNOT7_8], 116264518 [CNOT7_8], 116264691 [CNOT7_8], 116264796 [CNOT7_8], 116264805 [CNOT7_8], 116267008 [CNOT7_8], 116245671 [CNOT7_8], 116257653 [CNOT7_8], 116258562 [CNOT7_8]).

[Genes]
  116253029: uncharacterized protein LOC116253029 [K07573]
  116259920: exosome complex component RRP4 homolog [K03679]
  116254472: uncharacterized protein LOC116254472 [K03681]
  116248115: uncharacterized protein LOC116248115 [K12586]
  116250700: exosome complex component RRP41-like [K12587]
  116266038: exosome complex component RRP41-like [K12587]
  116258804: uncharacterized protein LOC116258804 isoform X1 [K12589]
  116254296: exosome complex component RRP41 homolog isoform X1 [K11600]
  116250462: exosome complex exonuclease RRP46 homolog isoform X2 [K12590]
  116248543: exosome complex component RRP45A-like isoform X2 [K03678]
  116260770: exosome complex exonuclease RRP44 homolog A [K12585; EC 3.1.13.-]
  116258879: protein RRP6-like 1 [K12591; EC 3.1.13.-]
  116255847: uncharacterized protein LOC116255847 [K12592]
  116253959: uncharacterized protein LOC116253959 [K12593]
  116260864: uncharacterized protein LOC116260864 [K03514; EC 2.7.7.19]
  116250156: DExH-box ATP-dependent RNA helicase DExH9 [K12598; EC 5.6.2.6]
  116266772: DExH-box ATP-dependent RNA helicase DExH10 [K12598; EC 5.6.2.6]
  116268294: LOW QUALITY PROTEIN: DExH-box ATP-dependent RNA helicase DExH9-like [K12598; EC 5.6.2.6]
  116255013: DExH-box ATP-dependent RNA helicase DExH11 isoform X1 [K12599; EC 5.6.2.6]
  116255403: tetratricopeptide repeat protein SKI3 isoform X1 [K12600]
  116265511: WD repeat-containing protein VIP3 [K12602]
  116265986: carbon catabolite repressor protein 4 homolog 4 isoform X1 [K12603; EC 3.1.13.4]
  116256275: carbon catabolite repressor protein 4 homolog 1-like [K12603; EC 3.1.13.4]
  116259816: carbon catabolite repressor protein 4 homolog 2-like [K12603; EC 3.1.13.4]
  116253657: uncharacterized protein LOC116253657 isoform X1 [K12604]
  116256149: probable NOT transcription complex subunit VIP2 [K12605]
  116267573: probable NOT transcription complex subunit VIP2 isoform X1 [K12605]
  116265982: general negative regulator of transcription subunit 3 isoform X1 [K12580]
  116253957: uncharacterized protein LOC116253957 isoform X1 [K10643; EC 2.3.2.27]
  116251606: probable CCR4-associated factor 1 homolog 7 [K12581]
  116252468: probable CCR4-associated factor 1 homolog 7 [K12581]
  116253127: probable CCR4-associated factor 1 homolog 9 [K12581]
  116253188: probable CCR4-associated factor 1 homolog 11 [K12581]
  116253252: probable CCR4-associated factor 1 homolog 10 [K12581]
  116264299: probable CCR4-associated factor 1 homolog 7 [K12581]
  116264304: probable CCR4-associated factor 1 homolog 10 [K12581]
  116264310: probable CCR4-associated factor 1 homolog 7 [K12581]
  116264311: probable CCR4-associated factor 1 homolog 2 [K12581]
  116264312: probable CCR4-associated factor 1 homolog 7 [K12581]
  116264313: probable CCR4-associated factor 1 homolog 7 [K12581]
  116264314: probable CCR4-associated factor 1 homolog 7 [K12581]
  116264317: probable CCR4-associated factor 1 homolog 6 [K12581]
  116264518: probable CCR4-associated factor 1 homolog 6 [K12581]
  116264691: probable CCR4-associated factor 1 homolog 6 [K12581]
  116264796: probable CCR4-associated factor 1 homolog 7 [K12581]
  116264805: probable CCR4-associated factor 1 homolog 10 [K12581]
  116267008: probable CCR4-associated factor 1 homolog 11 [K12581]
  116245671: probable CCR4-associated factor 1 homolog 10 [K12581]
  116257653: probable CCR4-associated factor 1 homolog 11 [K12581]
  116258562: probable CCR4-associated factor 1 homolog 9 [K12581]
  116253562: uncharacterized protein LOC116253562 [K12606]
  116257599: uncharacterized protein LOC116257599 [K12606]
  116250140: uncharacterized protein LOC116250140 isoform X1 [K12607]
  116252694: ABC transporter I family member 19-like [K12608]
  116255097: ABC transporter I family member 20 [K12608]
  116263140: DExH-box ATP-dependent RNA helicase DExH1 isoform X1 [K14442; EC 5.6.2.6]
  116263700: DExH-box ATP-dependent RNA helicase DExH3 isoform X1 [K14442; EC 5.6.2.6]
  116264043: DExH-box ATP-dependent RNA helicase DExH3-like [K14442; EC 5.6.2.6]
  116267791: DExH-box ATP-dependent RNA helicase DExH6 isoform X1 [K14442; EC 5.6.2.6]
  116246918: LOW QUALITY PROTEIN: DExH-box ATP-dependent RNA helicase DExH3 [K14442; EC 5.6.2.6]
  116251142: poly(A)-specific ribonuclease PARN isoform X1 [K01148; EC 3.1.13.4]
  116251565: poly(A)-specific ribonuclease PARN-like isoform X1 [K01148; EC 3.1.13.4]
  116267736: uncharacterized CRM domain-containing protein At3g25440, chloroplastic [K01148; EC 3.1.13.4]
  116250153: polyadenylate-binding protein 2-like isoform X2 [K13126]
  116255825: 30S ribosomal protein 2, chloroplastic [K13126]
  116256268: uncharacterized protein LOC116256268 isoform X1 [K13126]
  116256340: uncharacterized protein LOC116256340 [K13126]
  116267761: polyadenylate-binding protein 2-like [K13126]
  116263077: mRNA-decapping enzyme-like protein [K12611; EC 3.-.-.-]
  116257446: mRNA-decapping enzyme subunit 2 isoform X1 [K12613; EC 3.6.1.62]
  116252508: DEAD-box ATP-dependent RNA helicase 8-like [K12614; EC 5.6.2.7]
  116255015: DEAD-box ATP-dependent RNA helicase 8-like [K12614; EC 5.6.2.7]
  116249815: enhancer of mRNA-decapping protein 4 isoform X1 [K12616]
  116264074: protein PAT1 homolog [K12617]
  116264352: LOW QUALITY PROTEIN: protein PAT1 homolog [K12617]
  116267522: protein PAT1 homolog 1-like [K12617]
  116260303: 5'-3' exoribonuclease 3 isoform X1 [K12619; EC 3.1.13.-]
  116264793: sm-like protein LSM1B [K12620]
  116264130: sm-like protein LSM2 [K12621]
  116263571: sm-like protein LSM3A [K12622]
  116256113: probable U6 snRNA-associated Sm-like protein LSm4 isoform X1 [K12623]
  116260250: probable U6 snRNA-associated Sm-like protein LSm4 isoform X1 [K12623]
  116249603: sm-like protein LSM5 [K12624]
  116254079: uncharacterized protein LOC116254079 [K12625]
  116257421: sm-like protein LSM7 [K12626]
  116247146: sm-like protein LSM8 [K12627]
  116264766: enolase [K01689; EC 4.2.1.11]
  116256672: cytosolic enolase 3 [K01689; EC 4.2.1.11]
  116258325: enolase 1, chloroplastic [K01689; EC 4.2.1.11]
  116261189: LOW QUALITY PROTEIN: polyribonucleotide nucleotidyltransferase 2, mitochondrial [K00962; EC 2.7.7.8]
  116261692: probable polyribonucleotide nucleotidyltransferase 1, chloroplastic [K00962; EC 2.7.7.8]
  116262218: uncharacterized protein LOC116262218 isoform X1 [K03654; EC 5.6.2.4]
  116250120: ATP-dependent 6-phosphofructokinase 2 [K00850; EC 2.7.1.11]
  116263287: ATP-dependent 6-phosphofructokinase 5, chloroplastic [K00850; EC 2.7.1.11]
  116254580: ATP-dependent 6-phosphofructokinase 3-like [K00850; EC 2.7.1.11]
  116265760: ATP-dependent 6-phosphofructokinase 6-like [K00850; EC 2.7.1.11]
  116256132: ATP-dependent 6-phosphofructokinase 6-like [K00850; EC 2.7.1.11]
  116256205: ATP-dependent 6-phosphofructokinase 3-like [K00850; EC 2.7.1.11]
  116257628: ATP-dependent 6-phosphofructokinase 3-like [K00850; EC 2.7.1.11]
  116257629: ATP-dependent 6-phosphofructokinase 3-like [K00850; EC 2.7.1.11]
  116257630: uncharacterized protein LOC116257630 [K00850; EC 2.7.1.11]
  116261193: heat shock 70 kDa protein, mitochondrial [K04043]
  116259713: heat shock 70 kDa protein, mitochondrial-like [K04043]
  116249813: ruBisCO large subunit-binding protein subunit beta, chloroplastic-like [K04077; EC 5.6.1.7]
  116263716: ruBisCO large subunit-binding protein subunit beta, chloroplastic [K04077; EC 5.6.1.7]
  116260455: chaperonin CPN60-like 2, mitochondrial [K04077; EC 5.6.1.7]
